CDP-diacylglycerol biosynthesis in Janthinobacterium svalbardense

Class: Phospholipid metabolism. Proteins placed by automatic annotation (unreviewed entries).

Sub-pathway: CDP-diacylglycerol from sn-glycerol 3-phosphate
Step 3 of 3: phosphatidate cytidylyltransferase (EC 2.7.7.41). Genes: CNX70_13570 (A0A290WWK1)
  a 1,2-diacyl-sn-glycero-3-phosphate + CTP + H(+) = a CDP-1,2-diacyl-sn-glycerol + diphosphate [RHEA:16229]
